Organism: Neisseria bacilliformis ATCC BAA-1200. Proteins placed by automatic annotation (unreviewed entries).

Sub-pathway: L-glutamate from L-proline
Step 2 of 2: L-glutamate gamma-semialdehyde dehydrogenase (EC 1.2.1.88); proline dehydrogenase (EC 1.5.5.2). Genes: putA (HMPREF9123_1977, F2BE21)
  L-glutamate 5-semialdehyde + NAD(+) + H2O = L-glutamate + NADH + 2 H(+) [RHEA:30235]
  L-proline + a quinone = (S)-1-pyrroline-5-carboxylate + a quinol + H(+) [RHEA:23784]

Pathway: L-proline degradation into L-glutamate (amino-acid degradation) in Neisseria bacilliformis ATCC BAA-1200.
